L-homocysteine biosynthesis in Pedobacter soli

Class: Amino-acid biosynthesis. Proteins placed by automatic annotation (unreviewed entries).

Sub-pathway: L-homocysteine from S-adenosyl-L-homocysteine
Step 1 of 1: adenosylhomocysteinase (EC 3.13.2.1). Genes: ahcY (SAMN04488024_1174, A0A1G7BVL7)
  S-adenosyl-L-homocysteine + H2O = L-homocysteine + adenosine [RHEA:21708]
